Organism: Aquilegia oxysepala
Source: MapMan bin assignment (PLAZA 5.0)

Genes assigned to this bin (2):
- Aqoxy1G03269
- Aqoxy1G03270

MapMan bin: Lipid metabolism > fatty acid biosynthesis > fatty acid desaturation > trans-delta-3-hexadecenoic acid phosphatidylglycerol desaturase (FAD4)
Identifier: 5.1.7.4
Parent bin: Lipid metabolism > fatty acid biosynthesis > fatty acid desaturation
